Organism: Heterobasidion irregulare TC 32-1. Proteins placed by automatic annotation (unreviewed entries).

Member: glutamate synthase (NADH) (EC 1.4.1.14). Genes: HETIRDRAFT_433732 (W4KB06)
  2 L-glutamate + NAD(+) = L-glutamine + 2-oxoglutarate + NADH + H(+) [RHEA:13753]

Pathway: nitrogen metabolism (energy metabolism) in Heterobasidion irregulare TC 32-1.
